Organism: Phyllostachys edulis
Source: MapMan bin assignment (PLAZA 5.0)

Genes assigned to this bin (2):
- PH02Gene18684
- PH02Gene24504

MapMan bin: Multi-process regulation > circadian clock system > evening oscillator protein (TOC1)
Identifier: 27.1.3
Parent bin: Multi-process regulation > circadian clock system
